Pseudomonas aeruginosa AR445

Carbohydrate-active enzymes of this genome, by CAZy family (locus or protein name [GenBank protein]).
Taxonomy ID: 287
Lineage: cellular organisms; Bacteria; Pseudomonadati; Pseudomonadota; Gammaproteobacteria; Pseudomonadales; Pseudomonadaceae; Pseudomonas; group; Pseudomonas aeruginosa
Glycoside Hydrolases (GH) in 36 proteins; GlycosylTransferases (GT) in 42 proteins; Polysaccharide Lyases (PL) in 3 proteins; Carbohydrate Esterases (CE) in 4 proteins; Auxiliary Activitys (AA) in 1 proteins; Carbohydrate-Binding Modules (CBM) in 12 proteins

GH3 (2): CSC32_4106 [AWE70464.1]; CSC32_2336 [AWE70111.1]
GH13 (4): CSC32_3564 [AWE71321.1]; CSC32_3519 (fragment) [AWE73429.1]; CSC32_3552 (TreY) [AWE71372.1]; CSC32_3563 (TreS) [AWE73572.1]
GH17+GT2 (1): CSC32_4721 [AWE70996.1]
GH18+CBM12 (1): CSC32_3325 (Chic1) [AWE68932.1]
GH19 (3): CSC32_0728 [AWE74090.1]; CSC32_3957 [AWE71787.1]; CSC32_1393 [AWE73226.1]
GH23 (3): CSC32_1547 [AWE72720.1]; CSC32_2483 [AWE71183.1]; CSC32_2320 [AWE68501.1]
GH23+CBM50+CBM50+CBM50 (1): CSC32_3933 (SafA) [AWE73291.1]
GH37 (1): CSC32_3197 [AWE72785.1]
GH39 (1): CSC32_3393 [AWE69834.1]
GH50 (1): CSC32_4855 [AWE70094.1]
GH73 (1): CSC32_4813 (FlgJ) [AWE71254.1]
GH77 (1): CSC32_3551 (MalQ) [AWE69453.1]
GH102 (1): CSC32_4661 [AWE70135.1]
GH103 (4): CSC32_1120 [AWE70527.1]; CSC32_4713 [AWE74745.1]; CSC32_5513 [AWE71043.1]; CSC32_1112 [AWE70009.1]
GH166+CE21 (1): CSC32_2274 [AWE70725.1]
GH186 (1): CSC32_6353 [AWE71322.1]
GHnc (6): CSC32_3401 [AWE72976.1]; CSC32_1113 [AWE69855.1]; CSC32_2922 [AWE74395.1]; CSC32_5251 [AWE71536.1]; CSC32_5679 [AWE73295.1]; CSC32_2381 [AWE74034.1]
GT1 (1): CSC32_1823 [AWE69540.1]
GT2 (10): CSC32_6080 [AWE71196.1]; CSC32_5298 [AWE72760.1]; CSC32_4762 [AWE73045.1]; CSC32_4807 [AWE73233.1]; CSC32_6271 [AWE71304.1]; CSC32_1781 [AWE74218.1]; CSC32_4892 [AWE71077.1]; CSC32_3397 [AWE72063.1]; CSC32_6352 [AWE69771.1]; CSC32_1768 [AWE73424.1]
GT4 (15): CSC32_2279 [AWE69090.1]; CSC32_6810 [AWE71325.1]; CSC32_6281 [AWE72005.1]; CSC32_3394 [AWE71387.1]; CSC32_6802 [AWE74645.1]; CSC32_6803 [AWE73224.1]; CSC32_5377 [AWE68620.1]; CSC32_6801 [AWE71464.1]; CSC32_2105 [AWE68806.1]; CSC32_2181 (fragment) [AWE70634.1]; CSC32_6275 [AWE73555.1]; CSC32_5075 [AWE69814.1]; CSC32_6811 [AWE69782.1]; CSC32_3392 [AWE71488.1]; CSC32_3391 [AWE68311.1]
GT5 (1): CSC32_3549 (GlgA) [AWE72097.1]
GT9 (2): CSC32_6282 (RfaC) [AWE74447.1]; CSC32_6283 (RfaF) (fragment) [AWE74770.1]
GT19 (1): CSC32_1674 (LpxB) [AWE73865.1]
GT28 (1): CSC32_5481 (MurG) [AWE71494.1]
GT30 (1): CSC32_6259 [AWE72069.1]
GT35 (1): CSC32_3573 (GlgP) [AWE71591.1]
GT51 (3): CSC32_0459 (MtgA) [AWE74926.1]; CSC32_5950 (MrcB) [AWE70334.1]; CSC32_6319 [AWE69849.1]
GT83 (1): CSC32_1765 [AWE72914.1]
GT104 (1): CSC32_2497 [AWE71142.1]
GT119 (2): CSC32_5482 (FtsW) [AWE69894.1]; CSC32_1111 (MrdB) [AWE71411.1]
GT121 (1): CSC32_6270 [AWE71212.1]
PL5 (1): CSC32_1775 (AlgL) [AWE70053.1]
PL7 (2): CSC32_4043 [AWE69158.1]; CSC32_4717 [AWE73042.1]
CE4 (1): CSC32_4461 [AWE69283.1]
CE9 (1): CSC32_1554 (NagA) [AWE68463.1]
CE11 (1): CSC32_5475 (LpxC) [AWE71607.1]
AA10+CBM73 (1): CSC32_5064 [AWE68363.1]
CBM48+GH13 (3): CSC32_3562 (GlgB) [AWE73649.1]; CSC32_3550 (TreZ) [AWE74980.1]; CSC32_3554 (GlgX) [AWE71265.1]
CBM50 (4): CSC32_6189 [AWE74735.1]; CSC32_6476 [AWE69723.1]; CSC32_6214 [AWE73974.1]; CSC32_0020 [AWE69702.1]
CBMnc+CBM22 (1): CSC32_2575 [AWE69477.1]